Organism: Parahoeflea olei. Proteins placed by automatic annotation (unreviewed entries).

Sub-pathway: isopentenyl diphosphate from 1-deoxy-D-xylulose 5-phosphate
Step 1 of 6: 1-deoxy-D-xylulose-5-phosphate reductoisomerase (EC 1.1.1.267). Genes: dxr (AWJ14_21350, A0A1C1YXT0)
  2-C-methyl-D-erythritol 4-phosphate + NADP(+) = 1-deoxy-D-xylulose 5-phosphate + NADPH + H(+) [RHEA:13717]
Step 3 of 6: 4-(cytidine 5'-diphospho)-2-C-methyl-D-erythritol kinase (EC 2.7.1.148). Genes: ispE (AWJ14_06180, A0A1C1YPT5)
  4-CDP-2-C-methyl-D-erythritol + ATP = 4-CDP-2-C-methyl-D-erythritol 2-phosphate + ADP + H(+) [RHEA:18437]
Step 4 of 6: 2-C-methyl-D-erythritol 2,4-cyclodiphosphate synthase (EC 4.6.1.12); 2-C-methyl-D-erythritol 4-phosphate cytidylyltransferase (EC 2.7.7.60). Genes: ispDF (AWJ14_01105, A0A1C1YXN6)
  4-CDP-2-C-methyl-D-erythritol 2-phosphate = 2-C-methyl-D-erythritol 2,4-cyclic diphosphate + CMP [RHEA:23864]
  2-C-methyl-D-erythritol 4-phosphate + CTP + H(+) = 4-CDP-2-C-methyl-D-erythritol + diphosphate [RHEA:13429]
Step 5 of 6: (E)-4-hydroxy-3-methylbut-2-enyl-diphosphate synthase (flavodoxin) (EC 1.17.7.3). Genes: ispG (AWJ14_15945, A0A1C1YXK2)
  (2E)-4-hydroxy-3-methylbut-2-enyl diphosphate + oxidized [flavodoxin] + H2O + 2 H(+) = 2-C-methyl-D-erythritol 2,4-cyclic diphosphate + reduced [flavodoxin] [RHEA:43604]
Step 6 of 6: 4-hydroxy-3-methylbut-2-enyl diphosphate reductase (EC 1.17.7.4). Genes: ispH (AWJ14_06465, A0A1C1YQ46)
  isopentenyl diphosphate + 2 oxidized [2Fe-2S]-[ferredoxin] + H2O = (2E)-4-hydroxy-3-methylbut-2-enyl diphosphate + 2 reduced [2Fe-2S]-[ferredoxin] + 2 H(+) [RHEA:24488]
  dimethylallyl diphosphate + 2 oxidized [2Fe-2S]-[ferredoxin] + H2O = (2E)-4-hydroxy-3-methylbut-2-enyl diphosphate + 2 reduced [2Fe-2S]-[ferredoxin] + 2 H(+) [RHEA:24825]

Pathway: isopentenyl diphosphate biosynthesis via DXP pathway (isoprenoid biosynthesis) in Parahoeflea olei.
